# F5
Organism: Rattus norvegicus (translated from human by orthology)
Evidence: text mining, prediction, high-throughput screens or automatic expansion of pathway diagrams; not curated as such by hand
Identifier: A0A0G2K3W2

Text-mined or predicted regulation:
1. A6J4J4 acts on F5 [NetworKIN; PMID 17570479]
2. A0A0G2JSI8 regulates transcription of F5 [HTRIdb, ReMap, DoRothEA confidence D; PMID 20610535]
3. Esr1 induces transcription of F5 [GEREDB, PAZAR, DoRothEA confidence D; PMID 15296482]
4. Transcription factors without a cited paper, each regulates transcription of F5: A0A8I5ZMQ8, Foxa1, Gata2, Gata3, Mitf, Tfap2c [PAZAR, DoRothEA confidence D]; A6HID6, A6IXY6, A6JX14, Cdx2, Esrra, Foxp1, Nr1h2, Nr2f6, Nr5a2, Pou2f1 [ReMap, DoRothEA confidence D]; Ep300 [ENCODE-distal]; Hnf4a [PAZAR, ReMap, DoRothEA confidence B]